L-histidine biosynthesis in Blastopirellula marina DSM 3645

Class: Amino-acid biosynthesis. Proteins placed by automatic annotation (unreviewed entries).

Sub-pathway: L-histidine from 5-phospho-alpha-D-ribose 1-diphosphate
Step 1 of 9: ATP phosphoribosyltransferase (EC 2.4.2.17). Genes: hisG (DSM3645_04265, A4A2G8)
  1-(5-phospho-beta-D-ribosyl)-ATP + diphosphate = 5-phospho-alpha-D-ribose 1-diphosphate + ATP [RHEA:18473]
Step 2 of 9: phosphoribosyl-ATP diphosphatase (EC 3.6.1.31). Genes: hisE (DSM3645_04260, A4A2G7)
  1-(5-phospho-beta-D-ribosyl)-ATP + H2O = 1-(5-phospho-beta-D-ribosyl)-5'-AMP + diphosphate + H(+) [RHEA:22828]
Step 3 of 9: phosphoribosyl-AMP cyclohydrolase (EC 3.5.4.19); phosphoribosyl-ATP diphosphatase (EC 3.6.1.31). Genes: hisI (DSM3645_05010, A3ZTQ2)
  1-(5-phospho-beta-D-ribosyl)-5'-AMP + H2O = 1-(5-phospho-beta-D-ribosyl)-5-[(5-phospho-beta-D-ribosylamino)methylideneamino]imidazole-4-carboxamide [RHEA:20049]
  1-(5-phospho-beta-D-ribosyl)-ATP + H2O = 1-(5-phospho-beta-D-ribosyl)-5'-AMP + diphosphate + H(+) [RHEA:22828]
Step 4 of 9: 1-(5-phosphoribosyl)-5-[(5-phosphoribosylamino)methylideneamino]imidazole-4-carboxamide isomerase (EC 5.3.1.16). Genes: hisA (DSM3645_20022, A4A193)
  1-(5-phospho-beta-D-ribosyl)-5-[(5-phospho-beta-D-ribosylamino)methylideneamino]imidazole-4-carboxamide = 5-[(5-phospho-1-deoxy-D-ribulos-1-ylimino)methylamino]-1-(5-phospho-beta-D-ribosyl)imidazole-4-carboxamide [RHEA:15469]
Step 5 of 9: imidazole glycerol-phosphate synthase (EC 4.3.2.10). Genes: hisF (DSM3645_11012, A3ZSU5)
  5-[(5-phospho-1-deoxy-D-ribulos-1-ylimino)methylamino]-1-(5-phospho-beta-D-ribosyl)imidazole-4-carboxamide + L-glutamine = D-erythro-1-(imidazol-4-yl)glycerol 3-phosphate + 5-amino-1-(5-phospho-beta-D-ribosyl)imidazole-4-carboxamide + L-glutamate + H(+) [RHEA:24793]
Step 5 of 9: imidazole glycerol-phosphate synthase (EC 4.3.2.10); glutaminase (EC 3.5.1.2). Genes: hisH (DSM3645_20017, A4A192)
  5-[(5-phospho-1-deoxy-D-ribulos-1-ylimino)methylamino]-1-(5-phospho-beta-D-ribosyl)imidazole-4-carboxamide + L-glutamine = D-erythro-1-(imidazol-4-yl)glycerol 3-phosphate + 5-amino-1-(5-phospho-beta-D-ribosyl)imidazole-4-carboxamide + L-glutamate + H(+) [RHEA:24793]
  L-glutamine + H2O = L-glutamate + NH4(+) [RHEA:15889]
Step 6 of 9: imidazoleglycerol-phosphate dehydratase (EC 4.2.1.19). Genes: hisB (DSM3645_22626, A3ZPW2)
  D-erythro-1-(imidazol-4-yl)glycerol 3-phosphate = 3-(imidazol-4-yl)-2-oxopropyl phosphate + H2O [RHEA:11040]
Step 7 of 9: histidinol-phosphate transaminase (EC 2.6.1.9). Genes: hisC (DSM3645_22621, A3ZPW1)
  L-histidinol phosphate + 2-oxoglutarate = 3-(imidazol-4-yl)-2-oxopropyl phosphate + L-glutamate [RHEA:23744]
Step 8 of 9: histidinol-phosphatase (EC 3.1.3.15). Genes: DSM3645_22349 (A3ZUL3)
  L-histidinol phosphate + H2O = L-histidinol + phosphate [RHEA:14465]
Step 9 of 9: histidinol dehydrogenase (EC 1.1.1.23). Genes: hisD (DSM3645_22616, A3ZPW0)
  L-histidinol + 2 NAD(+) + H2O = L-histidine + 2 NADH + 3 H(+) [RHEA:20641]
